# Atrazine degradation - Rhodobacterales bacterium HKCCA1288
KEGG pathway rbx00791
Organism: Rhodobacterales bacterium HKCCA1288 (Prokaryotes > Bacteria > Alphaproteobacteria > unclassified Rhodobacterales)
Genes are placed on KEGG's reference pathway by orthology. The organism may not use every step.
Class: Metabolism > Xenobiotics biodegradation and metabolism

[Reactions]
- Urea => CO2. Urea + H2O <=> CO2 + 2 Ammonia (R00131, EC 3.5.1.5). Catalysed by urease subunit alpha: ureC (I3V23_01475); urease subunit beta: I3V23_01470; urease subunit gamma: I3V23_01460.
- Urea-1-carboxylate => CO2. Urea-1-carboxylate + H2O <=> 2 CO2 + 2 Ammonia (R00005, EC 3.5.1.54). Catalysed by allophanate hydrolase: I3V23_06755.
- Urea => HCO3-. Urea + 2 H2O <=> HCO3- + 2 Ammonia (R13420, EC 3.5.1.5). Catalysed by urease subunit alpha: ureC; urease subunit beta: I3V23_01470; urease subunit gamma: I3V23_01460.
